Pathway: SNARE interactions in vesicular transport - Atta colombica
KEGG pathway acoc04130
Organism: Atta colombica (Eukaryotes > Animals > Insects > Hymenoptera)
Derived from the reference map by orthology, which does not show that the pathway is active here.
Only part of this genome's gene assignments is listed here.
Class: Genetic Information Processing > Folding, sorting and degradation

Interactions and regulation (reference wiring, genes placed by orthology):
Key: -> activation, -| inhibition, => induced expression, =| repressed expression, --- binding, -+- dissociation, ..> indirect effect, -/- lost interaction, ... state change.
108690950 [VAMP4] -> 108688747 [STX1A]
108690950 [VAMP4] -> Syx16
Ykt6 -> Syx7
Bet1 -> the complex of Sec22 + Membrin + Syx5
Sec22 -> the complex of Sec20 + Use1 + Syx18

Genes:
108688747: syntaxin 1A [K04560]
Syx7 (108693335): syntaxin 7 [K08488]
Syx16 (108693877): syntaxin 16 [K08489]
Syx5 (108691591): syntaxin 5 [K08490]
Syx17 (108686018): syntaxin 17 [K08491]
Syx18 (108684194): syntaxin 18 [K08492]
Gos28 (108688055): Golgi SNAP receptor complex member 1 [K08495]
Membrin (108689469): Golgi SNAP receptor complex member 2 [K08496]
Sec20 (108688696): protein transport protein SEC20 [K08497]
Bet1 (108693587): blocked early in transport 1 [K08504]
Use1 (108686617): unconventional SNARE in the endoplasmic reticulum protein 1 [K08507]
Snap29 (108687945): synaptosomal-associated protein 29 [K08509]
108690950: vesicle-associated membrane protein 4 [K08513]
Vamp7 (108688589): vesicle-associated membrane protein 7 [K08515]
Ykt6 (108693797): synaptobrevin homolog YKT6 [K08516]
Sec22 (108694428): vesicle transport protein SEC22 [K08517]
